One subsystem of AGORA2 Bacillus licheniformis HRBL 15TDI7, a genome-scale metabolic model of Bacillus licheniformis HRBL 15TDI7, version 2.01: 3 reactions and 11 genes.

reaction | equation | compartment | EC | gene rule | PMID
Superoxide Dismutase | 2 H+ + 2 superoxide => Hydrogen peroxide + O2 | cytosol | 1.15.1.1 | Bacillus_licheniformis_HRBL_15TDI7__.RAST.CDS.2906 or Bacillus_licheniformis_HRBL_15TDI7__.RAST.CDS.2249 or Bacillus_licheniformis_HRBL_15TDI7__.RAST.CDS.2258 | -
hydrogen peroxide reductase (thioredoxin) | Hydrogen peroxide + Reduced thioredoxin => 2 H2O + Oxidized thioredoxin | cytosol | 1.11.1.7 | Bacillus_licheniformis_HRBL_15TDI7__.RAST.CDS.542 or Bacillus_licheniformis_HRBL_15TDI7__.RAST.CDS.3261 or Bacillus_licheniformis_HRBL_15TDI7__.RAST.CDS.2313 or Bacillus_licheniformis_HRBL_15TDI7__.RAST.CDS.3036 or Bacillus_licheniformis_HRBL_15TDI7__.RAST.CDS.3728 | -
Hydrogen-Peroxide:Hydrogen-Peroxide Oxidoreductase Ec:1.11.1.6 | 2 Hydrogen peroxide => 2 H2O + O2 | cytosol | 1.11.1.6 | Bacillus_licheniformis_HRBL_15TDI7__.RAST.CDS.4437 or Bacillus_licheniformis_HRBL_15TDI7__.RAST.CDS.4353 or Bacillus_licheniformis_HRBL_15TDI7__.RAST.CDS.4354 | -

Subsystem: ROS detoxification